Peptide metabolism in Klebsiella pneumoniae ERR2221297
Subsystem of AGORA2 Klebsiella pneumoniae ERR2221297, a genome-scale metabolic model of Klebsiella pneumoniae ERR2221297, version 2.01. It holds 18 reactions and 7 genes.
Reactions are grouped by the subsystem they have in other AGORA2 strains.

1. Hydrolysis of L-alanyl-L-aspartate, EC 3.4.11.23
   L-alanyl-L-aspartate + Water ⇌ L-alanine + L-aspartate  (cytoplasm)
   Genes: ERR2221297.contigs.RAST.CDS.1396 or ERR2221297.contigs.RAST.CDS.5749 or ERR2221297.contigs.RAST.CDS.588 or ERR2221297.contigs.RAST.CDS.2775 or ERR2221297.contigs.RAST.CDS.3742 or ERR2221297.contigs.RAST.CDS.2672 or ERR2221297.contigs.RAST.CDS.4091 or ERR2221297.contigs.RAST.CDS.2672
   MetaNetX MNXR63966

2. Hydrolysis of L-alanyl-L-glutamine, EC 3.4.11.23
   L-alanyl-L-glutamine + Water ⇌ L-alanine + L-glutamine  (cytoplasm)
   Genes: ERR2221297.contigs.RAST.CDS.5749 or ERR2221297.contigs.RAST.CDS.1396 or ERR2221297.contigs.RAST.CDS.588 or ERR2221297.contigs.RAST.CDS.2775 or ERR2221297.contigs.RAST.CDS.3742 or ERR2221297.contigs.RAST.CDS.2672 or ERR2221297.contigs.RAST.CDS.4091 or ERR2221297.contigs.RAST.CDS.2672
   MetaNetX MNXR63967

3. Hydrolysis of L-alanyl-L-glutamate, EC 3.4.11.23
   L-alanyl-L-glutamate + Water ⇌ L-alanine + L-glutamate  (cytoplasm)
   Genes: ERR2221297.contigs.RAST.CDS.5749 or ERR2221297.contigs.RAST.CDS.1396 or ERR2221297.contigs.RAST.CDS.588 or ERR2221297.contigs.RAST.CDS.2775 or ERR2221297.contigs.RAST.CDS.3742 or ERR2221297.contigs.RAST.CDS.2672 or ERR2221297.contigs.RAST.CDS.4091 or ERR2221297.contigs.RAST.CDS.2672
   MetaNetX MNXR46338

4. Hydrolysis of L-alanylglycine, EC 3.4.11.23
   L-alanylglycine + Water ⇌ L-alanine + Glycine  (cytoplasm)
   Genes: ERR2221297.contigs.RAST.CDS.5749 or ERR2221297.contigs.RAST.CDS.1396 or ERR2221297.contigs.RAST.CDS.588 or ERR2221297.contigs.RAST.CDS.2775 or ERR2221297.contigs.RAST.CDS.3742 or ERR2221297.contigs.RAST.CDS.2672 or ERR2221297.contigs.RAST.CDS.4091 or ERR2221297.contigs.RAST.CDS.2672
   MetaNetX MNXR63968

5. Hydrolysis of L-alanyl-L-histidine, EC 3.4.11.23
   L-alanyl-L-histidine + Water ⇌ L-alanine + L-histidine  (cytoplasm)
   Genes: ERR2221297.contigs.RAST.CDS.5749 or ERR2221297.contigs.RAST.CDS.1396 or ERR2221297.contigs.RAST.CDS.588 or ERR2221297.contigs.RAST.CDS.2775 or ERR2221297.contigs.RAST.CDS.3742 or ERR2221297.contigs.RAST.CDS.2672 or ERR2221297.contigs.RAST.CDS.4091 or ERR2221297.contigs.RAST.CDS.2672
   MetaNetX MNXR63969

6. Hydrolysis of L-alanyl-L-leucine, EC 3.4.11.23
   L-alanyl-L-leucine + Water ⇌ L-alanine + L-leucine  (cytoplasm)
   Genes: ERR2221297.contigs.RAST.CDS.5749 or ERR2221297.contigs.RAST.CDS.1396 or ERR2221297.contigs.RAST.CDS.588 or ERR2221297.contigs.RAST.CDS.2775 or ERR2221297.contigs.RAST.CDS.3742 or ERR2221297.contigs.RAST.CDS.2672 or ERR2221297.contigs.RAST.CDS.4091 or ERR2221297.contigs.RAST.CDS.2672
   MetaNetX MNXR14387

7. Hydrolysis of L-alanyl-L-threonine, EC 3.4.11.23
   L-alanyl-L-threonine + Water ⇌ L-alanine + L-threonine  (cytoplasm)
   Genes: ERR2221297.contigs.RAST.CDS.5749 or ERR2221297.contigs.RAST.CDS.1396 or ERR2221297.contigs.RAST.CDS.588 or ERR2221297.contigs.RAST.CDS.2775 or ERR2221297.contigs.RAST.CDS.3742 or ERR2221297.contigs.RAST.CDS.2672 or ERR2221297.contigs.RAST.CDS.4091 or ERR2221297.contigs.RAST.CDS.2672
   MetaNetX MNXR80879

8. Hydrolysis of L-methionyl-L-alanine, EC 3.4.11.23
   Water + L-methionyl-L-alanine ⇌ L-alanine + L-methionine  (cytoplasm)
   Genes: ERR2221297.contigs.RAST.CDS.1396 or ERR2221297.contigs.RAST.CDS.5749 or ERR2221297.contigs.RAST.CDS.588 or ERR2221297.contigs.RAST.CDS.2775 or ERR2221297.contigs.RAST.CDS.3742 or ERR2221297.contigs.RAST.CDS.2672 or ERR2221297.contigs.RAST.CDS.4091 or ERR2221297.contigs.RAST.CDS.2672
   MetaNetX MNXR80876

9. Hydrolysis of Glycyl-L-methionine, EC 3.4.11.23
   Glycyl-L-methionine + Water ⇌ Glycine + L-methionine  (cytoplasm)
   Genes: ERR2221297.contigs.RAST.CDS.1396 or ERR2221297.contigs.RAST.CDS.5749 or ERR2221297.contigs.RAST.CDS.588 or ERR2221297.contigs.RAST.CDS.2775 or ERR2221297.contigs.RAST.CDS.3742 or ERR2221297.contigs.RAST.CDS.2672 or ERR2221297.contigs.RAST.CDS.4091 or ERR2221297.contigs.RAST.CDS.2672
   MetaNetX MNXR63965

10. Hydrolysis of Glycyl-L-asparagine, EC 3.4.11.23
   Glycyl-L-asparagine + Water ⇌ L-asparagine + Glycine  (cytoplasm)
   Genes: ERR2221297.contigs.RAST.CDS.1396 or ERR2221297.contigs.RAST.CDS.5749 or ERR2221297.contigs.RAST.CDS.588 or ERR2221297.contigs.RAST.CDS.2775 or ERR2221297.contigs.RAST.CDS.3742 or ERR2221297.contigs.RAST.CDS.2672 or ERR2221297.contigs.RAST.CDS.4091 or ERR2221297.contigs.RAST.CDS.2672
   MetaNetX MNXR63971

11. Hydrolysis of Glycyl-L-aspartate, EC 3.4.11.23
   Glycyl-L-aspartate + Water ⇌ L-aspartate + Glycine  (cytoplasm)
   Genes: ERR2221297.contigs.RAST.CDS.5749 or ERR2221297.contigs.RAST.CDS.1396 or ERR2221297.contigs.RAST.CDS.588 or ERR2221297.contigs.RAST.CDS.2775 or ERR2221297.contigs.RAST.CDS.3742 or ERR2221297.contigs.RAST.CDS.2672 or ERR2221297.contigs.RAST.CDS.4091 or ERR2221297.contigs.RAST.CDS.2672
   MetaNetX MNXR63975

12. Hydrolysis of Glycyl-L-glutamine, EC 3.4.11.23
   Glycyl-L-glutamine + Water ⇌ L-glutamine + Glycine  (cytoplasm)
   Genes: ERR2221297.contigs.RAST.CDS.1396 or ERR2221297.contigs.RAST.CDS.5749 or ERR2221297.contigs.RAST.CDS.588 or ERR2221297.contigs.RAST.CDS.2775 or ERR2221297.contigs.RAST.CDS.3742 or ERR2221297.contigs.RAST.CDS.2672 or ERR2221297.contigs.RAST.CDS.4091 or ERR2221297.contigs.RAST.CDS.2672
   MetaNetX MNXR63972

13. Hydrolysis of Glycyl-L-glutamate, EC 3.4.11.23
   Glycyl-L-glutamate + Water ⇌ L-glutamate + Glycine  (cytoplasm)
   Genes: ERR2221297.contigs.RAST.CDS.5749 or ERR2221297.contigs.RAST.CDS.1396 or ERR2221297.contigs.RAST.CDS.588 or ERR2221297.contigs.RAST.CDS.2775 or ERR2221297.contigs.RAST.CDS.3742 or ERR2221297.contigs.RAST.CDS.2672 or ERR2221297.contigs.RAST.CDS.4091 or ERR2221297.contigs.RAST.CDS.2672
   MetaNetX MNXR63973

14. Hydrolysis of Glycylleucine, EC 3.4.11.2
   Glycylleucine + Water ⇌ Glycine + L-leucine  (cytoplasm)
   Genes: ERR2221297.contigs.RAST.CDS.5749 or ERR2221297.contigs.RAST.CDS.1396 or ERR2221297.contigs.RAST.CDS.588 or ERR2221297.contigs.RAST.CDS.2775 or ERR2221297.contigs.RAST.CDS.3742 or ERR2221297.contigs.RAST.CDS.2672 or ERR2221297.contigs.RAST.CDS.4091 or ERR2221297.contigs.RAST.CDS.2672
   MetaNetX MNXR100349

15. Hydrolysis of Glycylphenylalanine, EC 3.4.11.2
   Glycylphenylalanine + Water ⇌ Glycine + L-phenylalanine  (cytoplasm)
   Genes: ERR2221297.contigs.RAST.CDS.1396 or ERR2221297.contigs.RAST.CDS.5749 or ERR2221297.contigs.RAST.CDS.588 or ERR2221297.contigs.RAST.CDS.2775 or ERR2221297.contigs.RAST.CDS.3742 or ERR2221297.contigs.RAST.CDS.2672 or ERR2221297.contigs.RAST.CDS.4091 or ERR2221297.contigs.RAST.CDS.2672
   MetaNetX MNXR100357

16. Hydrolysis of Prolylglycine, EC 3.4.13.18
   Glycylproline + Water ⇌ Glycine + L-proline  (cytoplasm)
   Genes: ERR2221297.contigs.RAST.CDS.5749 or ERR2221297.contigs.RAST.CDS.1396 or ERR2221297.contigs.RAST.CDS.588 or ERR2221297.contigs.RAST.CDS.2775 or ERR2221297.contigs.RAST.CDS.3742 or ERR2221297.contigs.RAST.CDS.2672 or ERR2221297.contigs.RAST.CDS.4091 or ERR2221297.contigs.RAST.CDS.2672
   MetaNetX MNXR100360

17. Hydrolysis of Glycyl-L-tyrosine, EC 3.4.11.23
   Glycyl-L-tyrosine + Water ⇌ Glycine + L-tyrosine  (cytoplasm)
   Genes: ERR2221297.contigs.RAST.CDS.5749 or ERR2221297.contigs.RAST.CDS.1396 or ERR2221297.contigs.RAST.CDS.588 or ERR2221297.contigs.RAST.CDS.2775 or ERR2221297.contigs.RAST.CDS.3742 or ERR2221297.contigs.RAST.CDS.2672 or ERR2221297.contigs.RAST.CDS.4091 or ERR2221297.contigs.RAST.CDS.2672
   MetaNetX MNXR29607

18. Gly-Cys aminopeptidase
   Gly-Cys + Water → L-cysteine + Glycine  (cytoplasm)
   Genes: ERR2221297.contigs.RAST.CDS.1396 or ERR2221297.contigs.RAST.CDS.5749 or ERR2221297.contigs.RAST.CDS.588 or ERR2221297.contigs.RAST.CDS.2775 or ERR2221297.contigs.RAST.CDS.3742 or ERR2221297.contigs.RAST.CDS.2672 or ERR2221297.contigs.RAST.CDS.4091 or ERR2221297.contigs.RAST.CDS.2672
   MetaNetX MNXR29604

Genes: ERR2221297.contigs.RAST.CDS.1396, ERR2221297.contigs.RAST.CDS.5749, ERR2221297.contigs.RAST.CDS.588, ERR2221297.contigs.RAST.CDS.2775, ERR2221297.contigs.RAST.CDS.3742, ERR2221297.contigs.RAST.CDS.2672, ERR2221297.contigs.RAST.CDS.4091